Mannan Metabolism in Halanaerobium saccharolyticum subsp saccharolyticum DSM 6643 type strain DSM 6643
Subsystem of EMBL GEMs Halanaerobium saccharolyticum subsp saccharolyticum DSM 6643 type strain DSM 6643, a genome-scale metabolic model of Halanaerobium saccharolyticum subsp saccharolyticum DSM 6643 type strain DSM 6643. It holds 3 reactions.
The model file names no subsystems; reactions are grouped by the subsystem or pathway that their identifiers have in BiGG, VMH, KEGG or MetaCyc, so a group may be only a fragment of its pathway.

- H2O + Mannotetraose → D-Mannose + Mannotriose (beta-1,4) in the cytosol. Mannase, no gene assigned.
- H2O + Mannotriose (beta-1,4) → D-Mannose + Mannobiose (beta-1,4) in the cytosol. Mannase, no gene assigned.
- H2O + Mannobiose (beta-1,4) → 2 D-Mannose in the cytosol. Mannase, no gene assigned.